Organism: Monodelphis domestica. Proteins placed by automatic annotation (unreviewed entries).

Sub-pathway: glutaryl-CoA from L-lysine
Step 1 of 6: saccharopine dehydrogenase (NADP(+), L-lysine-forming) (EC 1.5.1.8); saccharopine dehydrogenase (NAD(+), L-glutamate-forming) (EC 1.5.1.9). Genes: ENSMODG00000015461.4 (F6S3L1)
  L-saccharopine + NADP(+) + H2O = L-lysine + 2-oxoglutarate + NADPH + H(+) [RHEA:19373]
  L-saccharopine + NAD(+) + H2O = (S)-2-amino-6-oxohexanoate + L-glutamate + NADH + H(+) [RHEA:24520]
Step 6 of 6: dihydrolipoyllysine-residue succinyltransferase (EC 2.3.1.61). Genes: DLST (F7E1R7)
  N(6)-[(R)-dihydrolipoyl]-L-lysyl-[protein] + succinyl-CoA = N(6)-[(R)-S(8)-succinyldihydrolipoyl]-L-lysyl-[protein] + CoA [RHEA:15213]

Pathway: L-lysine degradation via saccharopine pathway (amino-acid degradation) in Monodelphis domestica.
